A KEGG organism pathway
Organism: Natronomonas pharaonis (Prokaryotes > Archaea > Methanobacteriota > Natronomonas)
Projected from a reference pathway through KEGG orthologs, so not all of it need apply to this organism.

Reaction sequence 1
1. L-Aspartate => Iminoaspartate. L-Aspartate + Oxygen <=> Iminoaspartate + Hydrogen peroxide (R00481, EC 1.4.3.16). Catalysed by L-aspartate oxidase: nadB (NP_2416A).
2. Iminoaspartate => Quinolinate. Quinolinate + 2 H2O + Orthophosphate <=> Iminoaspartate + Glycerone phosphate (R04292, EC 2.5.1.72). Catalysed by quinolinate synthase: nadA (NP_2418A).
3. Quinolinate => Nicotinate D-ribonucleotide. Nicotinate D-ribonucleotide + Diphosphate + CO2 <=> Quinolinate + 5-Phospho-alpha-D-ribose 1-diphosphate (R03348, EC 2.4.2.19). Catalysed by nicotinate-nucleotide pyrophosphorylase (carboxylating): nadC (NP_2414A).
4. Nicotinate D-ribonucleotide <=> Deamino-NAD+. ATP + Nicotinate D-ribonucleotide <=> Diphosphate + Deamino-NAD+ (R03005, EC 2.7.7.1). Catalysed by nicotinamide-nucleotide adenylyltransferase: nadM2 (NP_0310A), nadM1 (NP_0908A).
5. Deamino-NAD+ => NAD+. ATP + Deamino-NAD+ + Ammonia <=> AMP + Diphosphate + NAD+ (R00189, EC 6.3.1.5). Catalysed by NAD+ synthase: nadE2 (NP_0054A), nadE1 (NP_3828A).

Further reactions
* Succinate semialdehyde => Succinate. Succinate semialdehyde + NAD+ + H2O <=> Succinate + NADH + H+ (R00713, EC 1.2.1.16). Catalysed by succinate-semialdehyde dehydrogenase / glutarate-semialdehyde dehydrogenase: gabD (NP_1686A).
* Succinate semialdehyde => Succinate. Succinate semialdehyde + NADP+ + H2O <=> Succinate + NADPH + H+ (R00714, EC 1.2.1.16, 1.2.1.79). Catalysed by succinate-semialdehyde dehydrogenase / glutarate-semialdehyde dehydrogenase: gabD.
* Nicotinate D-ribonucleotide <=> Nicotinate. Nicotinate D-ribonucleotide + Diphosphate + ADP + Orthophosphate <=> Nicotinate + 5-Phospho-alpha-D-ribose 1-diphosphate + ATP + H2O + H+ (R01724, EC 6.3.4.21). Catalysed by nicotinate phosphoribosyltransferase: pncB (NP_1174A).
* Nicotinate D-ribonucleotide => Nicotinate D-ribonucleoside. Nicotinate D-ribonucleotide + H2O <=> Nicotinate D-ribonucleoside + Orthophosphate (R03346, EC 3.1.3.5). Catalysed by 5'/3'-nucleotidase: surE (NP_4208A); 5'-nucleotidase / UDP-sugar diphosphatase: ushA2 (NP_2590A).
* Nicotinamide D-ribonucleotide <=> NAD+. ATP + Nicotinamide D-ribonucleotide <=> Diphosphate + NAD+ (R00137, EC 2.7.7.1). Catalysed by nicotinamide-nucleotide adenylyltransferase: nadM2, nadM1.
* NAD+ => NADP+. ATP + NAD+ <=> ADP + NADP+ (R00104, EC 2.7.1.23). Catalysed by NAD+ kinase: nadK1 (NP_2512A), nadK2 (NP_4558A).
* NAD+ => Nicotinamide. NAD+ + Histone N6-acetyl-L-lysine + H2O <=> Nicotinamide + Histone-L-lysine + O-Acetyl-ADP-ribose + H+ (R10633, EC 2.3.1.286). Catalysed by NAD-dependent protein deacetylase/lipoamidase: sir2 (NP_3762A).
* NAD+ => Nicotinamide. NAD+ + Protein N6-acetyl-L-lysine + H2O <=> Nicotinamide + Protein lysine + O-Acetyl-ADP-ribose + H+ (R10634, EC 2.3.1.286). Catalysed by NAD-dependent protein deacetylase/lipoamidase: sir2.
* Nicotinamide D-ribonucleotide => Nicotinate D-ribonucleotide. Nicotinamide D-ribonucleotide + H2O <=> Nicotinate D-ribonucleotide + Ammonia (R02322, EC 3.5.1.42). Catalysed by nicotinamide-nucleotide amidase: NP_0822A.
* Nicotinamide D-ribonucleotide => Nicotinamide-beta-riboside. Nicotinamide D-ribonucleotide + H2O <=> Nicotinamide-beta-riboside + Orthophosphate (R02323, EC 3.1.3.5). Catalysed by 5'/3'-nucleotidase: surE; 5'-nucleotidase / UDP-sugar diphosphatase: ushA2.

Name of this pathway: Nicotinate and nicotinamide metabolism - Natronomonas pharaonis
KEGG pathway nph00760
Class: Metabolism > Metabolism of cofactors and vitamins
